# Phenylalanine metabolism - Pseudonocardia autotrophica
KEGG pathway paut00360
Organism: Pseudonocardia autotrophica (Prokaryotes > Bacteria > Actinomycetota > Pseudonocardia)
Derived from the reference map by orthology, which does not show that the pathway is active here.
Class: Metabolism > Amino acid metabolism

[Trans-cinnamate degradation, trans-cinnamate => acetyl-CoA (module M00545, complete in this genome)]
Step 1: trans-Cinnamate => cis-3-(3-Carboxyethenyl)-3,5-cyclohexadiene-1,2-diol. trans-Cinnamate + Oxygen + NADH + H+ <=> cis-3-(3-Carboxyethenyl)-3,5-cyclohexadiene-1,2-diol + NAD+ (R06783, EC 1.14.12.19). Catalysed by 3-phenylpropionate/trans-cinnamate dioxygenase ferredoxin reductase component: hcaD (Pdca_14150), Pdca_38410; 3-phenylpropionate/trans-cinnamate dioxygenase ferredoxin component: hcaC (Pdca_14140).
Step 2: cis-3-(3-Carboxyethenyl)-3,5-cyclohexadiene-1,2-diol => trans-2,3-Dihydroxycinnamate. Reaction R06785. No gene is listed for this step.
Step 3: From the substrate of step 1: trans-Cinnamate => trans-3-Hydroxycinnamate. Reaction R06781. No gene is listed for this step.
Step 4: trans-3-Hydroxycinnamate => trans-2,3-Dihydroxycinnamate. trans-3-Hydroxycinnamate + Oxygen + NADH + H+ <=> trans-2,3-Dihydroxycinnamate + H2O + NAD+ (R06787, EC 1.14.13.127). Catalysed by 3-(3-hydroxy-phenyl)propionate hydroxylase: Pdca_08570, Pdca_49090, Pdca_63050, Pdca_65380.
Step 5: trans-2,3-Dihydroxycinnamate => 2-Hydroxy-6-ketononatrienedioate. trans-2,3-Dihydroxycinnamate + Oxygen <=> 2-Hydroxy-6-ketononatrienedioate (R06788, EC 1.13.11.16). Catalysed by 2,3-dihydroxyphenylpropionate 1,2-dioxygenase: mhpB (Pdca_66950).
Step 6: 2-Hydroxy-6-ketononatrienedioate => 2-Hydroxy-2,4-pentadienoate. 2-Hydroxy-6-ketononatrienedioate + H2O <=> 2-Hydroxy-2,4-pentadienoate + Fumarate (R06789, EC 3.7.1.14). Catalysed by 2-hydroxy-6-oxonona-2,4-dienedioate hydrolase: Pdca_37920, Pdca_66970.
Step 7: 2-Hydroxy-2,4-pentadienoate => 4-Hydroxy-2-oxopentanoate. 2-Hydroxy-2,4-pentadienoate + H2O <=> 4-Hydroxy-2-oxopentanoate (R02601, EC 4.2.1.80). Catalysed by 2-keto-4-pentenoate hydratase: Pdca_38550.
Step 8: 4-Hydroxy-2-oxopentanoate => Acetaldehyde. Acetaldehyde + Pyruvate <=> 4-Hydroxy-2-oxopentanoate (R00750, EC 4.1.3.39). Catalysed by 4-hydroxy 2-oxovalerate aldolase: mhpE (Pdca_38540).
Step 9: Acetaldehyde <=> Acetyl-CoA. Acetaldehyde + CoA + NAD+ <=> Acetyl-CoA + NADH + H+ (R00228, EC 1.2.1.10). Catalysed by acetaldehyde dehydrogenase: mhpF (Pdca_38530).

[Phenylacetate degradation, phenylaxetate => acetyl-CoA/succinyl-CoA (module M00878, partly present)]
Step 1: Phenylacetic acid => Phenylacetyl-CoA. ATP + Phenylacetic acid + CoA <=> AMP + Diphosphate + Phenylacetyl-CoA (R02539, EC 6.2.1.30). Catalysed by phenylacetate-CoA ligase: Pdca_47770, paaK (Pdca_48860).
Step 2: Phenylacetyl-CoA => 2-(1,2-Epoxy-1,2-dihydrophenyl)acetyl-CoA. Phenylacetyl-CoA + Oxygen + NADPH + H+ <=> 2-(1,2-Epoxy-1,2-dihydrophenyl)acetyl-CoA + H2O + NADP+ (R09838, EC 1.14.13.149). Catalysed by ring-1,2-phenylacetyl-CoA epoxidase subunit PaaA: paaA (Pdca_00330); ring-1,2-phenylacetyl-CoA epoxidase subunit PaaB: paaB (Pdca_00320); ring-1,2-phenylacetyl-CoA epoxidase subunit PaaC: paaC (Pdca_00310); ring-1,2-phenylacetyl-CoA epoxidase subunit PaaD: paaD (Pdca_00300); ring-1,2-phenylacetyl-CoA epoxidase subunit PaaE: paaE (Pdca_00290).
Step 3: 2-(1,2-Epoxy-1,2-dihydrophenyl)acetyl-CoA <=> 2-Oxepin-2(3H)-ylideneacetyl-CoA (R09837, EC 5.3.3.18). Catalysed by 2-(1,2-epoxy-1,2-dihydrophenyl)acetyl-CoA isomerase: paaG_1 (Pdca_00490), Pdca_34960, Pdca_48880, Pdca_50500, Pdca_50600.
Step 4: 2-Oxepin-2(3H)-ylideneacetyl-CoA => 3-Oxo-5,6-dehydrosuberyl-CoA semialdehyde. 2-Oxepin-2(3H)-ylideneacetyl-CoA + H2O <=> 3-Oxo-5,6-dehydrosuberyl-CoA semialdehyde (R09836, EC 3.3.2.12). Catalysed by oxepin-CoA hydrolase / 3-oxo-5,6-dehydrosuberyl-CoA semialdehyde dehydrogenase: paaZ (Pdca_48870).
Step 5: 3-Oxo-5,6-dehydrosuberyl-CoA semialdehyde => 3-Oxo-5,6-dehydrosuberyl-CoA. 3-Oxo-5,6-dehydrosuberyl-CoA semialdehyde + NADP+ + H2O <=> 3-Oxo-5,6-dehydrosuberyl-CoA + NADPH + H+ (R09820, EC 1.2.1.91). Catalysed by oxepin-CoA hydrolase / 3-oxo-5,6-dehydrosuberyl-CoA semialdehyde dehydrogenase: paaZ.
Step 6: 3-Oxo-5,6-dehydrosuberyl-CoA => 5-Carboxy-2-pentenoyl-CoA. 3-Oxo-5,6-dehydrosuberyl-CoA + CoA <=> 5-Carboxy-2-pentenoyl-CoA + Acetyl-CoA (R09839, EC 2.3.1.223). Catalysed by 2-(1,2-epoxy-1,2-dihydrophenyl)acetyl-CoA isomerase: paaG_1, Pdca_34960, Pdca_48880, Pdca_50500, Pdca_50600.
Step 7: 5-Carboxy-2-pentenoyl-CoA => (3S)-3-Hydroxyadipyl-CoA. 5-Carboxy-2-pentenoyl-CoA + H2O <=> (3S)-3-Hydroxyadipyl-CoA (R06942, EC 4.2.1.17). Catalysed by enoyl-CoA hydratase: paaG_9 (Pdca_54170), paaG_11 (Pdca_59710), Pdca_61730.
Step 8: (3S)-3-Hydroxyadipyl-CoA => 3-Oxoadipyl-CoA. (3S)-3-Hydroxyadipyl-CoA + NAD+ <=> 3-Oxoadipyl-CoA + NADH + H+ (R06941, EC 1.1.1.157). Catalysed by 3-hydroxybutyryl-CoA dehydrogenase: Pdca_32670, paaH (Pdca_54480), Pdca_61620, Pdca_61800.
Step 9: 3-Oxoadipyl-CoA => Succinyl-CoA. Reaction R00829. No gene is listed for this step.

[Further reactions]
- 3-(2,3-Dihydroxyphenyl)propanoate => 2-Hydroxy-6-oxonona-2,4-diene-1,9-dioate. 3-(2,3-Dihydroxyphenyl)propanoate + Oxygen <=> 2-Hydroxy-6-oxonona-2,4-diene-1,9-dioate (R04376, EC 1.13.11.16). Catalysed by 2,3-dihydroxyphenylpropionate 1,2-dioxygenase: mhpB.
- 2-Hydroxy-6-oxonona-2,4-diene-1,9-dioate => Succinate + 2-Hydroxy-2,4-pentadienoate. 2-Hydroxy-2,4-pentadienoate + Succinate <=> 2-Hydroxy-6-oxonona-2,4-diene-1,9-dioate + H2O (R02603, EC 3.7.1.14). Catalysed by 2-hydroxy-6-oxonona-2,4-dienedioate hydrolase: Pdca_37920, Pdca_66970.
- 3-(3-Hydroxyphenyl)propanoic acid => 3-(2,3-Dihydroxyphenyl)propanoate. 3-(3-Hydroxyphenyl)propanoic acid + Oxygen + NADH + H+ <=> 3-(2,3-Dihydroxyphenyl)propanoate + H2O + NAD+ (R06786, EC 1.14.13.127). Catalysed by 3-(3-hydroxy-phenyl)propionate hydroxylase: Pdca_08570, Pdca_49090, Pdca_63050, Pdca_65380.
- Phenylpropanoate => cis-3-(Carboxy-ethyl)-3,5-cyclo-hexadiene-1,2-diol. Phenylpropanoate + Oxygen + NADH + H+ <=> cis-3-(Carboxy-ethyl)-3,5-cyclo-hexadiene-1,2-diol + NAD+ (R06782, EC 1.14.12.19). Catalysed by 3-phenylpropionate/trans-cinnamate dioxygenase ferredoxin reductase component: hcaD, Pdca_38410; 3-phenylpropionate/trans-cinnamate dioxygenase ferredoxin component: hcaC.
- Phenylacetyl-CoA => Phenylacetic acid. Phenylacetyl-CoA + H2O <=> Phenylacetic acid + CoA (R09840, EC 3.1.2.-). Catalysed by acyl-CoA thioesterase: Pdca_67780.
- Phenylpyruvate <=> L-Phenylalanine. L-Phenylalanine + 2-Oxoglutarate <=> Phenylpyruvate + L-Glutamate (R00694, EC 2.6.1.9). Catalysed by histidinol-phosphate aminotransferase: hisC_1 (Pdca_02470), hisC_2 (Pdca_41360), hisC_3 (Pdca_42570).
- D-Phenylalanine => Phenylpyruvate. D-Phenylalanine + H2O + Quinone <=> Phenylpyruvate + Ammonia + Hydroquinone (R01374, EC 1.4.5.1). Catalysed by D-amino-acid dehydrogenase: Pdca_26660.
- Phenylpyruvate => 2-Hydroxyphenylacetate. Phenylpyruvate + Oxygen <=> 2-Hydroxyphenylacetate + CO2 (R01372, EC 1.13.11.27). Catalysed by 4-hydroxyphenylpyruvate dioxygenase: Pdca_63030.
- 2-Phenylacetamide => Phenylacetic acid. 2-Phenylacetamide + H2O <=> Phenylacetic acid + Ammonia (R02540, EC 3.5.1.4). Catalysed by amidase: Pdca_02920, Pdca_07750, Pdca_14600, Pdca_20950, amiE (Pdca_41100), Pdca_59680, Pdca_63020, Pdca_63240, Pdca_65720.
- L-Phenylalanine => 2-Phenylacetamide. L-Phenylalanine + Oxygen <=> 2-Phenylacetamide + CO2 (R00698, EC 1.11.1.21). Catalysed by catalase-peroxidase: katG (Pdca_55730).
- L-Phenylalanine => Phenethylamine. L-Phenylalanine <=> Phenethylamine + CO2 (R00699, EC 4.1.1.28). Catalysed by aromatic-L-amino-acid/L-tryptophan decarboxylase: Pdca_29360, Pdca_29860.
- Phenethylamine <=> Phenylacetaldehyde. Phenethylamine + Oxygen + H2O <=> Phenylacetaldehyde + Ammonia + Hydrogen peroxide (R02613, EC 1.4.3.21). Catalysed by primary-amine oxidase: tynA (Pdca_26670).

[Modules complete in this genome]
- Trans-cinnamate degradation, trans-cinnamate => acetyl-CoA (M00545)
